Pentose phosphate pathway - Thermoleptolyngbya oregonensis
KEGG pathway tog00030
Organism: Thermoleptolyngbya oregonensis (Prokaryotes > Bacteria > Cyanobacteriota > Thermoleptolyngbya)
Genes are placed on KEGG's reference pathway by orthology. The organism may not use every step.
Class: Metabolism > Carbohydrate metabolism

The pentose phosphate pathway is a process of glucose turnover that produces NADPH as reducing equivalents and pentoses as essential parts of nucleotides. There are two different phases in the pathway. One is irreversible oxidative phase in which glucose-6P is converted to ribulose-5P by oxidative decarboxylation, and NADPH is generated. The other is reversible non-oxidative phase in which phosphorylated sugars are interconverted to generate xylulose-5P, ribulose-5P, and ribose-5P. Phosphoribosyl pyrophosphate (PRPP) formed from ribose-5P is an activated compound used in the biosynthesis of histidine and purine/pyrimidine nucleotides. This pathway map also shows the Entner-Doudoroff pathway where 6-P-gluconate is dehydrated and then cleaved into pyruvate and glyceraldehyde-3P.

Pentose phosphate pathway (Pentose phosphate cycle) (module M00004, complete in this genome)
1) beta-D-Glucose 6-phosphate => D-Glucono-1,5-lactone 6-phosphate. beta-D-Glucose 6-phosphate + NADP+ <=> D-Glucono-1,5-lactone 6-phosphate + NADPH + H+ (R02736, EC 1.1.1.363, 1.1.1.49). Catalysed by glucose-6-phosphate 1-dehydrogenase: HNI00_05660. Alternatively: beta-D-Glucose 6-phosphate + NAD+ <=> D-Glucono-1,5-lactone 6-phosphate + NADH + H+ (R10907, EC 1.1.1.363). Catalysed by glucose-6-phosphate 1-dehydrogenase: HNI00_05660.
2) D-Glucono-1,5-lactone 6-phosphate => 6-Phospho-D-gluconate. D-Glucono-1,5-lactone 6-phosphate + H2O <=> 6-Phospho-D-gluconate (R02035, EC 3.1.1.31). Catalysed by 6-phosphogluconolactonase: pgl (HNI00_09930).
3) 6-Phospho-D-gluconate => D-Ribulose 5-phosphate. 6-Phospho-D-gluconate + NADP+ <=> D-Ribulose 5-phosphate + CO2 + NADPH + H+ (R01528, EC 1.1.1.44). Catalysed by 6-phosphogluconate dehydrogenase: gndA (HNI00_07435). Alternatively: 6-Phospho-D-gluconate + NAD+ <=> D-Ribulose 5-phosphate + CO2 + NADH + H+ (R10221, EC 1.1.1.343). Catalysed by 6-phosphogluconate dehydrogenase: gndA.
4) D-Ribulose 5-phosphate <=> D-Xylulose 5-phosphate (R01529, EC 5.1.3.1). Catalysed by ribulose-phosphate 3-epimerase: HNI00_17465.
5) From the product of step 3: D-Ribulose 5-phosphate <=> D-Ribose 5-phosphate. D-Ribose 5-phosphate <=> D-Ribulose 5-phosphate (R01056, EC 5.3.1.6). Catalysed by ribose 5-phosphate isomerase A: rpiA (HNI00_09055).
6) D-Ribose 5-phosphate + D-Xylulose 5-phosphate <=> Sedoheptulose 7-phosphate + D-Glyceraldehyde 3-phosphate. Sedoheptulose 7-phosphate + D-Glyceraldehyde 3-phosphate <=> D-Ribose 5-phosphate + D-Xylulose 5-phosphate (R01641, EC 2.2.1.1). Catalysed by transketolase: tkt (HNI00_10040).
7) Sedoheptulose 7-phosphate + D-Glyceraldehyde 3-phosphate <=> D-Erythrose 4-phosphate + D-Fructose 6-phosphate (R08575, EC 2.2.1.2). Catalysed by transaldolase: HNI00_08625.
8) D-Erythrose 4-phosphate + D-Xylulose 5-phosphate <=> D-Fructose 6-phosphate + D-Glyceraldehyde 3-phosphate. D-Fructose 6-phosphate + D-Glyceraldehyde 3-phosphate <=> D-Erythrose 4-phosphate + D-Xylulose 5-phosphate (R01067, EC 2.2.1.1). Catalysed by transketolase: tkt.
9) D-Fructose 6-phosphate <=> alpha-D-Glucose 6-phosphate. alpha-D-Glucose 6-phosphate <=> D-Fructose 6-phosphate (R13199, EC 5.3.1.9). Catalysed by glucose-6-phosphate isomerase: HNI00_03130.
10) alpha-D-Glucose 6-phosphate <=> beta-D-Glucose 6-phosphate (R02739, EC 5.3.1.9). Catalysed by glucose-6-phosphate isomerase: HNI00_03130.

Further reactions
* D-Fructose 1,6-bisphosphate <=> D-Glyceraldehyde 3-phosphate. D-Fructose 1,6-bisphosphate <=> Glycerone phosphate + D-Glyceraldehyde 3-phosphate (R01068, EC 4.1.2.13). Catalysed by fructose-bisphosphate aldolase, class II: fba (HNI00_17810).
* 2-Dehydro-3-deoxy-6-phospho-D-gluconate <=> D-Glyceraldehyde 3-phosphate + Pyruvate (R05605, EC 4.1.2.14). Catalysed by 2-dehydro-3-deoxyphosphogluconate aldolase / (4S)-4-hydroxy-2-oxoglutarate aldolase: HNI00_14135.
* D-Ribose 5-phosphate <=> 5-Phospho-alpha-D-ribose 1-diphosphate. ATP + D-Ribose 5-phosphate <=> AMP + 5-Phospho-alpha-D-ribose 1-diphosphate (R01049, EC 2.7.6.1). Catalysed by ribose-phosphate pyrophosphokinase: HNI00_03040.
* D-Xylulose 5-phosphate => D-Glyceraldehyde 3-phosphate. D-Xylulose 5-phosphate + Orthophosphate <=> Acetyl phosphate + D-Glyceraldehyde 3-phosphate + H2O (R01621, EC 4.1.2.9). Catalysed by xylulose-5-phosphate/fructose-6-phosphate phosphoketolase: HNI00_01315.
* D-Fructose 1,6-bisphosphate => D-Fructose 6-phosphate. D-Fructose 1,6-bisphosphate + H2O <=> D-Fructose 6-phosphate + Orthophosphate (R00762, EC 3.1.3.11). Catalysed by fructose-1,6-bisphosphatase I: fbp (HNI00_05655); fructose-1,6-bisphosphatase II / sedoheptulose-1,7-bisphosphatase: glpX (HNI00_20195).
* alpha-D-Glucose 6-phosphate <=> beta-D-Fructose 6-phosphate (R02740, EC 5.3.1.9). Catalysed by glucose-6-phosphate isomerase: HNI00_03130.
* D-Gluconic acid => 6-Phospho-D-gluconate. ATP + D-Gluconic acid <=> ADP + 6-Phospho-D-gluconate (R01737, EC 2.7.1.12). Catalysed by gluconokinase: HNI00_08320.
* D-Ribose <=> D-Ribose 5-phosphate. ATP + D-Ribose <=> ADP + D-Ribose 5-phosphate (R01051, EC 2.7.1.15). Catalysed by ribokinase: rbsK (HNI00_10285).
* alpha-D-Ribose 1-phosphate <=> D-Ribose 5-phosphate (R01057, EC 5.4.2.2). Catalysed by phosphoglucomutase: HNI00_13550.
* beta-D-Glucose <=> D-Glucono-1,5-lactone. beta-D-Glucose + NAD+ <=> D-Glucono-1,5-lactone + NADH + H+ (R01520, EC 1.1.1.47). Catalysed by glucose 1-dehydrogenase: HNI00_00300, HNI00_01465.
* beta-D-Glucose <=> D-Glucono-1,5-lactone. beta-D-Glucose + NADP+ <=> D-Glucono-1,5-lactone + NADPH + H+ (R01521, EC 1.1.1.47). Catalysed by glucose 1-dehydrogenase: HNI00_00300, HNI00_01465.
* 2-Deoxy-D-ribose 5-phosphate <=> D-Glyceraldehyde 3-phosphate. 2-Deoxy-D-ribose 5-phosphate <=> D-Glyceraldehyde 3-phosphate + Acetaldehyde (R01066, EC 4.1.2.4). Catalysed by deoxyribose-phosphate aldolase: deoC (HNI00_02705).
* Deoxyribose <=> 2-Deoxy-D-ribose 5-phosphate. 2-Deoxy-D-ribose 5-phosphate + ADP <=> Deoxyribose + ATP (R02750, EC 2.7.1.15). Catalysed by ribokinase: rbsK.

Modules complete in this genome
* Pentose phosphate pathway (Pentose phosphate cycle) (M00004)
* PRPP biosynthesis, ribose-5P => PRPP (M00005)
* Pentose phosphate pathway, oxidative phase, glucose-6P => ribulose-5P (M00006)
* Pentose phosphate pathway, non-oxidative phase, fructose-6P => ribose-5P (M00007)
